Carbohydrate metabolism > starch metabolism > degradation > maltose metabolism > cytosolic glucanotransferase (DPE2)
Populus trichocarpa, MapMan bin assignment (PLAZA 5.0)

Identifier: 3.2.3.5.1
Parent bin: Carbohydrate metabolism > starch metabolism > degradation > maltose metabolism

Genes assigned to this bin (2):
- LOC7458898 (4-alpha-glucanotransferase DPE2)
- LOC7479637 (4-alpha-glucanotransferase DPE2)
